# Galactose metabolism - Candidatus Malacoplasma girerdii
KEGG pathway mgj00052
Organism: Candidatus Malacoplasma girerdii (Prokaryotes > Bacteria > Mycoplasmatota > Malacoplasma)
Derived from the reference map by orthology, which does not show that the pathway is active here.
Only part of this genome's gene assignments is listed here.
Class: Metabolism > Carbohydrate metabolism

Reactions
- D-Tagatose 6-phosphate <=> D-Tagatose 1,6-bisphosphate. D-Tagatose 6-phosphate + ATP <=> D-Tagatose 1,6-bisphosphate + ADP (R03236, EC 2.7.1.11). Catalysed by 6-phosphofructokinase 1: pfka (MGM1_1030).
- D-Tagatose 6-phosphate <=> D-Tagatose 1,6-bisphosphate. CTP + D-Tagatose 6-phosphate <=> CDP + D-Tagatose 1,6-bisphosphate (R03237, EC 2.7.1.11). Catalysed by 6-phosphofructokinase 1: pfka.
- D-Tagatose 6-phosphate <=> D-Tagatose 1,6-bisphosphate. UTP + D-Tagatose 6-phosphate <=> UDP + D-Tagatose 1,6-bisphosphate (R03238, EC 2.7.1.11). Catalysed by 6-phosphofructokinase 1: pfka.
- D-Tagatose 6-phosphate <=> D-Tagatose 1,6-bisphosphate. ITP + D-Tagatose 6-phosphate <=> IDP + D-Tagatose 1,6-bisphosphate (R03239, EC 2.7.1.11). Catalysed by 6-phosphofructokinase 1: pfka.
- D-Galactose 6-phosphate <=> D-Tagatose 6-phosphate (R03240, EC 5.3.1.26). Catalysed by galactose-6-phosphate isomerase: lacB (MGM1_4750), lacA (MGM1_4760).
